Organism: Roseitalea porphyridii MA7-20, genome GCF_004331955.1 (Alphaproteobacteria); 3 of 5 orthologous groups of one pathway present.

- XapA, Purine nucleoside phosphorylase (COG0005; EC 2.4.2.1): E0E05_RS01670 (WP_131615116.1, 265 aa), E0E05_RS11410 (WP_131616825.1, 277 aa)
- Apt, Adenine/guanine phosphoribosyltransferases (COG0503; EC 2.4.2.7): E0E05_RS08050 (WP_131616242.1, 165 aa), E0E05_RS13790 (WP_131617243.1, 181 aa)
- HptA, Hypoxanthine-guanine phosphoribosyltransferase (COG0634; EC 2.4.2.8): E0E05_RS00345 (WP_131614879.1, 182 aa)
Not found in this genome: DeoD (COG0813), Hpt1 (COG2236)

Pathway or system: Purine salvage.
